CMP-3-deoxy-D-manno-octulosonate biosynthesis in Halanaerobium praevalens DSM 2228

Class: Nucleotide-sugar biosynthesis. Proteins placed by automatic annotation (unreviewed entries).

Sub-pathway: CMP-3-deoxy-D-manno-octulosonate from 3-deoxy-D-manno-octulosonate and CTP
Step 1 of 1: 3-deoxy-manno-octulosonate cytidylyltransferase (EC 2.7.7.38). Genes: kdsB (Hprae_0254, E3DMT7)
  3-deoxy-alpha-D-manno-oct-2-ulosonate + CTP = CMP-3-deoxy-beta-D-manno-octulosonate + diphosphate [RHEA:23448]
